Protoheme biosynthesis in Vibrio ziniensis

Class: Porphyrin-containing compound metabolism. Proteins placed by automatic annotation (unreviewed entries).

Sub-pathway: protoheme from protoporphyrin-IX
Step 1 of 1: protoporphyrin ferrochelatase (EC 4.98.1.1); coproporphyrin ferrochelatase (EC 4.99.1.9). Genes: hemH (G5S32_04090, A0A6G7CGK6)
  heme b + 2 H(+) = protoporphyrin IX + Fe(2+) [RHEA:22584]
  Fe-coproporphyrin III + 2 H(+) = coproporphyrin III + Fe(2+) [RHEA:49572]

Not placed at a step:
Other members. Genes: G5S32_14385 (A0A6G7CLW3)
